Regulon: LOC104220965 targets
Species: Nicotiana sylvestris
Database: PlantRegMap

Genes with the motif in their promoter (943):
LOC104209999, LOC104210030, LOC104210061, LOC104210066, LOC104210090, LOC104210149, LOC104210249, LOC104210260, LOC104210284, LOC104210333, LOC104210513, LOC104210591, LOC104210603, LOC104210632, LOC104210654, LOC104210665, LOC104210674, LOC104210690, LOC104210756, LOC104210820, LOC104210821, LOC104210911, LOC104211001, LOC104211052, LOC104211077,
LOC104211092, LOC104211122, LOC104211134, LOC104211196, LOC104211218, LOC104211245, LOC104211352, LOC104211414, LOC104211452, LOC104211573, LOC104211582, LOC104211604, LOC104211645, LOC104211649, LOC104211693, LOC104211749, LOC104211788, LOC104211867, LOC104211877, LOC104211885, LOC104212008, LOC104212087, LOC104212093, LOC104212160, LOC104212181,
LOC104212212, LOC104212218, LOC104212239, LOC104212291, LOC104212325, LOC104212387, LOC104212434, LOC104212445, LOC104212459, LOC104212491, LOC104212583, LOC104212587, LOC104212817, LOC104212827, LOC104212959, LOC104212964, LOC104212973, LOC104213037, LOC104213241, LOC104213255, LOC104213260, LOC104213267, LOC104213366, LOC104213385, LOC104213517,
LOC104213617, LOC104213645, LOC104213663, LOC104213731, LOC104213738, LOC104213783, LOC104213807, LOC104213838, LOC104213861, LOC104213867, LOC104213886, LOC104213962, LOC104214022, LOC104214027, LOC104214059, LOC104214113, LOC104214163, LOC104214189, LOC104214233, LOC104214299, LOC104214349, LOC104214376, LOC104214384, LOC104214454, LOC104214479,
LOC104214609, LOC104214646, LOC104214701, LOC104214734, LOC104214801, LOC104214813, LOC104215029, LOC104215069, LOC104215076, LOC104215103, LOC104215144, LOC104215178, LOC104215207, LOC104215208, LOC104215210, LOC104215256, LOC104215299, LOC104215343, LOC104215358, LOC104215375, LOC104215400, LOC104215404, LOC104215453, LOC104215473, LOC104215479,
LOC104215537, LOC104215556, LOC104215557, LOC104215600, LOC104215662, LOC104215749, LOC104215803, LOC104215817, LOC104215818, LOC104215822, LOC104215824, LOC104215830, LOC104215881, LOC104215945, LOC104215953, LOC104215969, LOC104216032, LOC104216170, LOC104216215, LOC104216218, LOC104216228, LOC104216232, LOC104216269, LOC104216270, LOC104216305,
LOC104216313, LOC104216326, LOC104216358, LOC104216420, LOC104216433, LOC104216445, LOC104216476, LOC104216492, LOC104216493, LOC104216535, LOC104216610, LOC104216625, LOC104216632, LOC104216652, LOC104216832, LOC104216871, LOC104216873, LOC104217086, LOC104217134, LOC104217163, LOC104217188, LOC104217234, LOC104217264, LOC104217292, LOC104217307,
LOC104217322, LOC104217369, LOC104217448, LOC104217453, LOC104217528, LOC104217531, LOC104217533, LOC104217560, LOC104217592, LOC104217731, LOC104217789, LOC104217791, LOC104217796, LOC104217819, LOC104217866, LOC104217882, LOC104217885, LOC104217945, LOC104217956, LOC104217971, LOC104218024, LOC104218089, LOC104218183, LOC104218245, LOC104218266,
LOC104218339, LOC104218404, LOC104218444, LOC104218494, LOC104218540, LOC104218605, LOC104218660, LOC104218710, LOC104218763, LOC104218816, LOC104218853, LOC104218857, LOC104218910, LOC104218937, LOC104219095, LOC104219117, LOC104219143, LOC104219152, LOC104219228, LOC104219291, LOC104219356, LOC104219364, LOC104219376, LOC104219381, LOC104219384,
LOC104219495, LOC104219540, LOC104219603, LOC104219607, LOC104219660, LOC104219681, LOC104219778, LOC104219795, LOC104219813, LOC104219842, LOC104219872, LOC104219876, LOC104219911, LOC104220196, LOC104220206, LOC104220301, LOC104220308, LOC104220437, LOC104220450, LOC104220455, LOC104220513, LOC104220542, LOC104220638, LOC104220681, LOC104220704,
LOC104220738, LOC104220773, LOC104220775, LOC104220791, LOC104220814, LOC104220823, LOC104220839, LOC104220936, LOC104220947, LOC104220970, LOC104221006, LOC104221026, LOC104221111, LOC104221158, LOC104221261, LOC104221272, LOC104221293, LOC104221362, LOC104221369, LOC104221373, LOC104221398, LOC104221418, LOC104221464, LOC104221516, LOC104221523,
LOC104221649, LOC104221923, LOC104221948, LOC104222019, LOC104222085, LOC104222106, LOC104222119, LOC104222153, LOC104222209, LOC104222227, LOC104222232, LOC104222241, LOC104222256, LOC104222286, LOC104222334, LOC104222387, LOC104222425, LOC104222449, LOC104222453, LOC104222456, LOC104222513, LOC104222603, LOC104222673, LOC104222697, LOC104222706,
LOC104222727, LOC104222815, LOC104222818, LOC104222918, LOC104222965, LOC104223050, LOC104223068, LOC104223076, LOC104223172, LOC104223203, LOC104223218, LOC104223323, LOC104223334, LOC104223354, LOC104223393, LOC104223421, LOC104223445, LOC104223454, LOC104223456, LOC104223488, LOC104223513, LOC104223525, LOC104223536, LOC104223588, LOC104223621,
LOC104223634, LOC104223736, LOC104223741, LOC104223889, LOC104223991, LOC104224003, LOC104224101, LOC104224153, LOC104224176, LOC104224225, LOC104224236, LOC104224244, LOC104224261, LOC104224326, LOC104224327, LOC104224348, LOC104224365, LOC104224370, LOC104224381, LOC104224441, LOC104224645, LOC104224649, LOC104224743, LOC104224868, LOC104224933,
LOC104224950, LOC104224976, LOC104225049, LOC104225065, LOC104225103, LOC104225106, LOC104225441, LOC104225456, LOC104225482, LOC104225529, LOC104225550, LOC104225554, LOC104225567, LOC104225600, LOC104225666, LOC104225684, LOC104225892, LOC104225907, LOC104226052, LOC104226081, LOC104226207, LOC104226208, LOC104226222, LOC104226236, LOC104226268,
LOC104226334, LOC104226378, LOC104226393, LOC104226425, LOC104226427, LOC104226497, LOC104226512, LOC104226634, LOC104226707, LOC104226742, LOC104226844, LOC104226847, LOC104226897, LOC104226956, LOC104227079, LOC104227127, LOC104227146, LOC104227168, LOC104227372, LOC104227387, LOC104227419, LOC104227496, LOC104227520, LOC104227653, LOC104227661,
LOC104227744, LOC104227797, LOC104227809, LOC104227830, LOC104227831, LOC104227897, LOC104228046, LOC104228055, LOC104228067, LOC104228113, LOC104228172, LOC104228192, LOC104228211, LOC104228219, LOC104228267, LOC104228291, LOC104228350, LOC104228438, LOC104228440, LOC104228618, LOC104228660, LOC104228681, LOC104228693, LOC104228734, LOC104228884,
LOC104228949, LOC104228988, LOC104229066, LOC104229093, LOC104229106, LOC104229107, LOC104229113, LOC104229180, LOC104229198, LOC104229206, LOC104229210, LOC104229221, LOC104229251, LOC104229281, LOC104229300, LOC104229302, LOC104229311, LOC104229320, LOC104229328, LOC104229335, LOC104229420, LOC104229424, LOC104229452, LOC104229565, LOC104229614,
LOC104229655, LOC104229694, LOC104229703, LOC104229730, LOC104229800, LOC104229856, LOC104229896, LOC104229930, LOC104230014, LOC104230067, LOC104230069, LOC104230098, LOC104230191, LOC104230199, LOC104230233, LOC104230242, LOC104230302, LOC104230315, LOC104230334, LOC104230351, LOC104230376, LOC104230385, LOC104230440, LOC104230468, LOC104230482,
LOC104230560, LOC104230618, LOC104230637, LOC104230655, LOC104230665, LOC104230708, LOC104230768, LOC104230770, LOC104230826, LOC104230834, LOC104231041, LOC104231066, LOC104231107, LOC104231168, LOC104231191, LOC104231212, LOC104231297, LOC104231323, LOC104231325, LOC104231339, LOC104231410, LOC104231440, LOC104231447, LOC104231455, LOC104231497,
LOC104231585, LOC104231626, LOC104231677, LOC104231695, LOC104231718, LOC104231760, LOC104231798, LOC104231828, LOC104231956, LOC104232029, LOC104232030, LOC104232112, LOC104232157, LOC104232164, LOC104232181, LOC104232269, LOC104232280, LOC104232303, LOC104232348, LOC104232386, LOC104232405, LOC104232489, LOC104232491, LOC104232509, LOC104232523,
LOC104232529, LOC104232611, LOC104232683, LOC104232715, LOC104232716, LOC104232753, LOC104232778, LOC104232779, LOC104232785, LOC104232822, LOC104232885, LOC104232938, LOC104232942, LOC104232975, LOC104233002, LOC104233018, LOC104233027, LOC104233036, LOC104233054, LOC104233059, LOC104233113, LOC104233135, LOC104233233, LOC104233281, LOC104233293,
LOC104233304, LOC104233307, LOC104233335, LOC104233340, LOC104233371, LOC104233376, LOC104233404, LOC104233414, LOC104233418, LOC104233459, LOC104233461, LOC104233569, LOC104233608, LOC104233629, LOC104233683, LOC104233745, LOC104233800, LOC104234047, LOC104234078, LOC104234098, LOC104234143, LOC104234186, LOC104234187, LOC104234255, LOC104234344,
LOC104234371, LOC104234403, LOC104234440, LOC104234471, LOC104234538, LOC104234576, LOC104234585, LOC104234598, LOC104234711, LOC104234728, LOC104234732, LOC104234795, LOC104234808, LOC104234864, LOC104234896, LOC104234915, LOC104234978, LOC104234989, LOC104235047, LOC104235054, LOC104235083, LOC104235112, LOC104235133, LOC104235139, LOC104235179,
LOC104235259, LOC104235355, LOC104235361, LOC104235393, LOC104235411, LOC104235468, LOC104235547, LOC104235600, LOC104235629, LOC104235687, LOC104235713, LOC104235715, LOC104235820, LOC104235866, LOC104235896, LOC104235947, LOC104235966, LOC104236091, LOC104236190, LOC104236198, LOC104236241, LOC104236247, LOC104236274, LOC104236362, LOC104236411,
LOC104236547, LOC104236589, LOC104236620, LOC104236746, LOC104236782, LOC104236803, LOC104236896, LOC104237032, LOC104237052, LOC104237070, LOC104237132, LOC104237181, LOC104237184, LOC104237185, LOC104237194, LOC104237231, LOC104237339, LOC104237361, LOC104237371, LOC104237392, LOC104237444, LOC104237564, LOC104237609, LOC104237627, LOC104237657,
LOC104237678, LOC104237713, LOC104237724, LOC104237756, LOC104237822, LOC104237839, LOC104237925, LOC104237933, LOC104238018, LOC104238112, LOC104238168, LOC104238237, LOC104238272, LOC104238334, LOC104238467, LOC104238474, LOC104238479, LOC104238481, LOC104238483, LOC104238726, LOC104238791, LOC104238840, LOC104238957, LOC104239057, LOC104239144,
LOC104239398, LOC104239475, LOC104239481, LOC104239593, LOC104239632, LOC104239713, LOC104239742, LOC104239799, LOC104239870, LOC104239902, LOC104239923, LOC104239969, LOC104239986, LOC104239987, LOC104239990, LOC104240040, LOC104240198, LOC104240206, LOC104240247, LOC104240391, LOC104240414, LOC104240424, LOC104240446, LOC104240486, LOC104240519,
LOC104240520, LOC104240544, LOC104240555, LOC104240583, LOC104240607, LOC104240618, LOC104240651, LOC104240674, LOC104240767, LOC104240776, LOC104240879, LOC104240915, LOC104240935, LOC104240941, LOC104240980, LOC104241004, LOC104241006, LOC104241008, LOC104241024, LOC104241109, LOC104241125, LOC104241129, LOC104241198, LOC104241254, LOC104241269,
LOC104241512, LOC104241513, LOC104241535, LOC104241661, LOC104241861, LOC104241883, LOC104241921, LOC104241932, LOC104241935, LOC104241948, LOC104242055, LOC104242062, LOC104242075, LOC104242138, LOC104242154, LOC104242163, LOC104242273, LOC104242323, LOC104242349, LOC104242362, LOC104242374, LOC104242424, LOC104242490, LOC104242530, LOC104242565,
LOC104242615, LOC104242627, LOC104242631, LOC104242671, LOC104242882, LOC104242888, LOC104242917, LOC104242922, LOC104242967, LOC104242975, LOC104242985, LOC104243066, LOC104243080, LOC104243085, LOC104243137, LOC104243153, LOC104243193, LOC104243232, LOC104243274, LOC104243311, LOC104243329, LOC104243354, LOC104243374, LOC104243410, LOC104243431,
LOC104243485, LOC104243516, LOC104243601, LOC104243632, LOC104243804, LOC104243811, LOC104243834, LOC104243836, LOC104243846, LOC104243919, LOC104243931, LOC104243935, LOC104243944, LOC104244084, LOC104244162, LOC104244206, LOC104244271, LOC104244309, LOC104244318, LOC104244366, LOC104244422, LOC104244485, LOC104244614, LOC104244684, LOC104244731,
LOC104244862, LOC104244881, LOC104244989, LOC104245080, LOC104245125, LOC104245152, LOC104245225, LOC104245242, LOC104245254, LOC104245257, LOC104245301, LOC104245352, LOC104245353, LOC104245385, LOC104245429, LOC104245523, LOC104245565, LOC104245665, LOC104245681, LOC104245714, LOC104245760, LOC104245948, LOC104246072, LOC104246076, LOC104246096,
LOC104246112, LOC104246182, LOC104246188, LOC104246192, LOC104246208, LOC104246214, LOC104246281, LOC104246325, LOC104246348, LOC104246349, LOC104246352, LOC104246380, LOC104246417, LOC104246494, LOC104246521, LOC104246602, LOC104246701, LOC104246743, LOC104246750, LOC104246766, LOC104246771, LOC104246808, LOC104246829, LOC104246839, LOC104246844,
LOC104246847, LOC104246886, LOC104246945, LOC104246958, LOC104246988, LOC104247109, LOC104247111, LOC104247116, LOC104247171, LOC104247192, LOC104247200, LOC104247298, LOC104247307, LOC104247372, LOC104247393, LOC104247486, LOC104247512, LOC104247517, LOC104247597, LOC104247742, LOC104247772, LOC104247784, LOC104247806, LOC104247871, LOC104247926,
LOC104247933, LOC104247937, LOC104247967, LOC104247979, LOC104248033, LOC104248037, LOC104248042, LOC104248044, LOC104248051, LOC104248082, LOC104248154, LOC104248155, LOC104248176, LOC104248181, LOC104248235, LOC104248325, LOC104248356, LOC104248359, LOC104248384, LOC104248423, LOC104248452, LOC104248454, LOC104248464, LOC104248470, LOC104248489,
LOC104248582, LOC104248599, LOC104248655, LOC104248852, LOC104248926, LOC104248931, LOC104248938, LOC104248960, LOC104249006, LOC104249007, LOC104249086, LOC104249196, LOC104249255, LOC104249280, LOC104249338, LOC104249358, LOC104249410, LOC104249529, LOC104249541, LOC104249573, LOC104249613, LOC104249621, LOC104249642, LOC104249859, LOC104249893,
LOC104249925, LOC104249988, LOC104250016, LOC104250038, LOC104250067, LOC104250177, LOC104250201, TRNAA-UGC, TRNAE-CUC, TRNAF-GAA, TRNAG-GCC, TRNAI-AAU, TRNAK-CUU, TRNAL-UAA, TRNAP-AGG, TRNAV-AAC, TRNAV-UAC, TRNAW-CCA
